2740516.4 (emmamglass/ProbioticsAndWomensHealth): Biosynthesis of unsaturated fatty acids
Organism: Pseudomonas ceruminis
3 reactions and 18 genes.
The model file names no subsystems; reactions are grouped by the subsystem or pathway that their identifiers have in BiGG, VMH, KEGG or MetaCyc, so a group may be only a fragment of its pathway.
Identifiers like acit:HPK19_04135 are KEGG genes, often of other species, which seem to stand in for this genome's matching genes.

- 3-Oxostearoyl-CoA + NADPH + H+ <=> 3-Hydroxystearoyl-CoA + NADP in the cytosol. rxn07573 (EC 1.1.1.-), encoded by acit:HPK19_04135 or dwd:DSCW_59060 or ppw:PputW619_1463 or ppg:PputGB1_2211 or pfib:PI93_003135 or ppw:PputW619_4583 or csg:Cylst_4600 or mbak:MSBR3_0299 or pput:L483_14500 or sti:Sthe_3439 or ppg:PputGB1_1490 or mrm:A7982_02033 or pacr:FXN63_04655 or pbs:Plabr_3260 or hht:F506_02660 or cau:Caur_3262 or ffo:FFONT_1065.
- (6Z,9Z,12Z,15Z,18Z,21Z)-3-Hydroxytetracosahexa-6,9,12,15,18,21- enoyl-CoA <=> (2E,6Z,9Z,12Z,15Z,18Z,21Z)-Tetracosahepta-2,6,9,12,15,18,21-enoyl- CoA + H2O in the cytosol. rxn07725 (EC 4.2.1.-), encoded by ppw:PputW619_1652.
- (6Z,9Z,12Z,15Z,18Z)-3-Hydroxytetracosapenta-6,9,12,15,18-enoyl-CoA <=> (2E,6Z,9Z,12Z,15Z,18Z)-Tetracosahexa-2,6,9,12,15,18-enoyl-CoA + H2O in the cytosol. rxn07741 (EC 4.2.1.-), encoded by ppw:PputW619_1652.